Organism: Cellulomonas uda. Proteins placed by automatic annotation (unreviewed entries).

Sub-pathway: 1-deoxy-D-xylulose 5-phosphate from D-glyceraldehyde 3-phosphate and pyruvate
Step 1 of 1: 1-deoxy-D-xylulose-5-phosphate synthase (EC 2.2.1.7). Genes: dxs2 (CUD01_19000, A0A4Y3KCP4)
  D-glyceraldehyde 3-phosphate + pyruvate + H(+) = 1-deoxy-D-xylulose 5-phosphate + CO2 [RHEA:12605]

Pathway: 1-deoxy-D-xylulose 5-phosphate biosynthesis (metabolic intermediate biosynthesis) in Cellulomonas uda.
